A KEGG organism pathway
Organism: Trichlorobacter ammonificans (Prokaryotes > Bacteria > Thermodesulfobacteriota > Trichlorobacter)
Projected from a reference pathway through KEGG orthologs, so not all of it need apply to this organism.

[Reactions]
Squalene <=> Diploptene (R07322, EC 5.4.99.17). Catalysed by squalene-hopene/tetraprenyl-beta-curcumene cyclase: shc (GEAMG1_2732), shc (GEAMG1_0845).
Squalene => Diplopterol. Squalene + H2O <=> Diplopterol (R07323, EC 4.2.1.129). Catalysed by squalene-hopene/tetraprenyl-beta-curcumene cyclase: shc.

This pathway is Sesquiterpenoid and triterpenoid biosynthesis - Trichlorobacter ammonificans.
KEGG pathway tamm00909
Class: Metabolism > Metabolism of terpenoids and polyketides
